Type V secretion system in Urbifossiella limnaea ETA A1

Genome GCF_007747215.1 (Planctomycetota); 1 of 4 orthologous groups present.

- TamB, Autotransporter translocation and assembly protein TamB (COG2911): ETAA1_RS04515 (WP_145234699.1, 1331 aa)
Not found in this genome: FhaC (COG2831), Hia (COG5295), EstA (COG5571)
